One subsystem of Gut microbiome atlas model msp_1130, a genome-scale metabolic model of unclassified Muribaculaceae (metagenomic species pangenome msp_1130): 6 reactions.
The model file names no subsystems; reactions are grouped by the subsystem or pathway that their identifiers have in BiGG, VMH, KEGG or MetaCyc, so a group may be only a fragment of its pathway.

1. 1-(5-Phospho-D-ribosyl)-ATP:pyrophosphate phosphoribosyl-transferase, EC 2.4.2.17
   ATP + PRPP => PPi + Phosphoribosyl-ATP  (cytosol)

2. Phosphoribosyl-ATP pyrophosphohydrolase, EC 3.6.1.31
   H2O + Phosphoribosyl-ATP => PPi + Phosphoribosyl-AMP  (cytosol)

3. 1-(5-phospho-D-ribosyl)-AMP 1,6-hydrolase, EC 3.5.4.19
   H2O + Phosphoribosyl-AMP <=> phosphoribosylformiminoaicar-phosphate  (cytosol)

4. L-Histidinol-phosphate phosphohydrolase, EC 3.1.3.15
   H2O + L-histidinol-phosphate => Phosphate + H+ + L-Histidinol  (cytosol)

5. 5-Amino-2-oxopentanoate:2-oxoglutarate aminotransferase, EC 2.6.1.9
   2-Oxoglutarate + L-histidinol-phosphate <=> L-Glutamate + imidazole acetol-phosphate  (cytosol)

6. D-erythro-1-(Imidazol-4-yl)glycerol 3-phosphate hydro-lyase, EC 4.2.1.19
   D-erythro-imidazol-glycerol-phosphate => H2O + imidazole acetol-phosphate  (cytosol)

Subsystem: Histidine metabolism